Organism: Eucalyptus grandis
Source: MapMan bin assignment (MapMan 3, Phytozome 201)

Genes assigned to this bin (1):
- arabinose

MapMan bin: cell wall degradation
Identifier: 10.2.1006
Parent bin: cell wall > cellulose synthesis
